A KEGG organism pathway
Organism: Jejuibacter calystegiae (Prokaryotes > Bacteria > Enterobacteria > Jejuibacter)
Derived from the reference map by orthology, which does not show that the pathway is active here.

Reactions:
* L-Glutamate => L-Glutamyl 5-phosphate. ATP + L-Glutamate <=> ADP + L-Glutamyl 5-phosphate (R00239, EC 2.7.2.11). Catalysed by glutamate 5-kinase: proB (FEM41_10410).
* L-Glutamyl 5-phosphate => L-Glutamate 5-semialdehyde. L-Glutamate 5-semialdehyde + Orthophosphate + NADP+ <=> L-Glutamyl 5-phosphate + NADPH + H+ (R03313, EC 1.2.1.41). Catalysed by glutamate-5-semialdehyde dehydrogenase: proA (FEM41_10415).

Name of this pathway: Carbapenem biosynthesis - Jejuibacter calystegiae
KEGG pathway izh00332
Class: Metabolism > Biosynthesis of other secondary metabolites
